Gluconeogenesis in Hanseniaspora valbyensis NRRL Y-1626

Class: Carbohydrate biosynthesis. Proteins placed by automatic annotation (unreviewed entries).

Member: triose-phosphate isomerase (EC 5.3.1.1). Genes: HANVADRAFT_52246 (A0A1B7TFM2)
  D-glyceraldehyde 3-phosphate = dihydroxyacetone phosphate [RHEA:18585]
Member: pyruvate carboxylase (EC 6.4.1.1). Genes: HANVADRAFT_3635 (A0A1B7T9Y3)
  hydrogencarbonate + pyruvate + ATP = oxaloacetate + ADP + phosphate + H(+) [RHEA:20844]
